Organism: Eubacterium uniforme. Proteins placed by automatic annotation (unreviewed entries).

Sub-pathway: D-glyceraldehyde 3-phosphate and beta-D-fructose 6-phosphate from D-ribose 5-phosphate and D-xylulose 5-phosphate (non-oxidative stage)
Step 2 of 3: transaldolase (EC 2.2.1.2). Genes: tal (SAMN02745111_00463, A0A1T4VA63)
  D-sedoheptulose 7-phosphate + D-glyceraldehyde 3-phosphate = D-erythrose 4-phosphate + beta-D-fructose 6-phosphate [RHEA:17053]

Pathway: pentose phosphate pathway (carbohydrate degradation) in Eubacterium uniforme.
